FAD biosynthesis in Actinokineospora terrae

Class: Cofactor biosynthesis. Proteins placed by automatic annotation (unreviewed entries).

Sub-pathway: FAD from FMN
Step 1 of 1: FAD synthase (EC 2.7.7.2); riboflavin kinase (EC 2.7.1.26). Genes: SAMN04487818_106269 (A0A1H9TGW4)
  FMN + ATP + H(+) = FAD + diphosphate [RHEA:17237]
  riboflavin + ATP = FMN + ADP + H(+) [RHEA:14357]
